# Efferocytosis - Shewanella amazonensis
KEGG pathway saz04148
Organism: Shewanella amazonensis (Prokaryotes > Bacteria > other Gammaproteobacteria > Shewanella)
Genes are placed on KEGG's reference pathway by orthology. The organism may not use every step.
Class: Cellular Processes > Transport and catabolism

## Genes
* Sama_0410: ornithine decarboxylase [K01581; EC 4.1.1.17]
* Sama_3334: ornithine decarboxylase [K01581; EC 4.1.1.17]
* Sama_3021: Ubiquinol--cytochrome-c reductase [K00411; EC 7.1.1.8]
